Organism: Ferrimonas sediminicola. Proteins placed by automatic annotation (unreviewed entries).

Sub-pathway: S-adenosyl-L-methionine from L-methionine
Step 1 of 1: methionine adenosyltransferase (EC 2.5.1.6). Genes: metK (FCL40_10780, A0A4U1BF49)
  L-methionine + ATP + H2O = S-adenosyl-L-methionine + phosphate + diphosphate [RHEA:21080]

Pathway: S-adenosyl-L-methionine biosynthesis (amino-acid biosynthesis) in Ferrimonas sediminicola.
